# Selenocompound metabolism - Eubacterium eligens
KEGG pathway eel00450
Organism: Eubacterium eligens (Prokaryotes > Bacteria > Clostridia > Lachnospira)
The steps and any description are KEGG's general ones. This genome's genes are matched to them by orthology.
Class: Metabolism > Metabolism of other amino acids

Reactions
  L-Selenocysteine => L-Alanine + Hydrogen selenide. L-Selenocysteine + Reduced acceptor <=> Hydrogen selenide + L-Alanine + Acceptor (R03599, EC 4.4.1.16). Catalysed by cysteine desulfurase / selenocysteine lyase: EUBELI_20129.
  Selenate => Adenylyl selenate. ATP + Selenate <=> Diphosphate + Adenylyl selenate (R04929, EC 2.7.7.4). Catalysed by sulfate adenylyltransferase subunit 1: EUBELI_01893; sulfate adenylyltransferase subunit 2: EUBELI_01894.
  L-Selenocystathionine => Selenohomocysteine. L-Selenocystathionine + H2O <=> Selenohomocysteine + Ammonia + Pyruvate (R04941, EC 4.4.1.13). Catalysed by cysteine-S-conjugate beta-lyase: EUBELI_20126.
  Selenohomocysteine => L-Selenomethionine. Selenohomocysteine + 5-Methyltetrahydropteroyltri-L-glutamate <=> L-Selenomethionine + Tetrahydropteroyltri-L-glutamate (R09365, EC 2.1.1.13, 2.1.1.14). Catalysed by 5-methyltetrahydrofolate--homocysteine methyltransferase: EUBELI_01382; 5-methyltetrahydropteroyltriglutamate--homocysteine methyltransferase: EUBELI_00661; methionine synthase / methylenetetrahydrofolate reductase (NADH): EUBELI_01283.
  L-Selenomethionine => Selenomethionyl-tRNA(Met). ATP + L-Selenomethionine + tRNA(Met) <=> AMP + Diphosphate + Selenomethionyl-tRNA(Met) (R04773, EC 6.1.1.10). Catalysed by methionyl-tRNA synthetase: EUBELI_02029.
  Selenate => Selenite. Selenite + H2O + Ferricytochrome c <=> Selenate + Ferrocytochrome c (R07229, EC 1.97.1.9). Catalysed by putative selenate reductase FAD-binding subunit: EUBELI_01495.
  Selenite => Hydrogen selenide. Hydrogen selenide + 3 NADP+ + 3 H2O <=> Selenite + 3 NADPH + 5 H+ (R03596, EC 1.8.1.9). Catalysed by thioredoxin reductase (NADPH): EUBELI_20358.
  Methylselenic acid => Methaneselenol. 2 NADPH + 2 H+ + Methylselenic acid <=> 2 NADP+ + 2 H2O + Methaneselenol (R09372, EC 1.8.1.9). Catalysed by thioredoxin reductase (NADPH): EUBELI_20358.
